Organism: Chenopodium quinoa
Source: MapMan bin assignment (MapMan store resource 546)

Galactinol synthase (8):
aur62000431-ra, aur62000432-ra, aur62006408-ra, aur62006777-ra, aur62006778-ra, aur62011750-ra, aur62024594-ra, aur62029756-ra

Galactinol-sucrose galactosyltransferase (4):
aur62011175-ra aur62013309-ra aur62017168-ra aur62035637-ra

Raffinose synthase (2):
aur62026730-ra, aur62013551-ra

Stachyose synthase (2):
aur62024622-ra, aur62011777-ra

Alkaline alpha-galactosidase (2):
aur62024430-ra, aur62026023-ra

Alpha-galactosidase (8):
aur62019628-ra, aur62024911-ra, aur62029156-ra, aur62030631-ra, aur62031781-ra, aur62032887-ra, aur62032888-ra, aur62039595-ra

MapMan bin: Carbohydrate metabolism > oligosaccharide metabolism
Identifier: 3.4
Parent bin: Carbohydrate metabolism
Child terms with annotated genes: Carbohydrate metabolism > oligosaccharide metabolism > galactinol synthase (8); Carbohydrate metabolism > oligosaccharide metabolism > galactinol-sucrose galactosyltransferase (4); Carbohydrate metabolism > oligosaccharide metabolism > raffinose synthase (2); Carbohydrate metabolism > oligosaccharide metabolism > stachyose synthase (2); Carbohydrate metabolism > oligosaccharide metabolism > alkaline alpha-galactosidase (SIP2) (2); Carbohydrate metabolism > oligosaccharide metabolism > alpha-galactosidase (AGAL) (8)
